Glutamate metabolism in Citrobacter amalonaticus FDAARGOS 122
Subsystem of AGORA2 Citrobacter amalonaticus FDAARGOS 122, a genome-scale metabolic model of Citrobacter amalonaticus FDAARGOS 122, version 2.01. It holds 9 reactions and 11 genes.

reaction | equation | compartment | EC | gene rule | PMID
glutamate racemase | D-Glutamate <=> L-glutamate | cytosol | 5.1.1.3 | Citrobacter_amalonaticus_FDAARGOS_122__.RAST.CDS.1444 | -
L-Alanine Transaminase | 2-Oxoglutarate + L-alanine <=> L-glutamate + Pyruvate | cytosol | 2.6.1.2 | - | -
Glutamine Synthetase | ATP + L-glutamate + Ammonium => ADP + L-glutamine + H+ + phosphate | cytosol | 6.3.1.2 | Citrobacter_amalonaticus_FDAARGOS_122__.RAST.CDS.1568 | -
glutaminase | L-glutamine + H2O => L-glutamate + Ammonium | cytosol | 1.4.1.13, 1.4.7.1, 3.5.1.2, 3.5.1.38, 4.3.3.6, 6.3.4.2, 6.3.5.2, 6.3.5.4, 6.3.5.5 | Citrobacter_amalonaticus_FDAARGOS_122__.RAST.CDS.3204 or Citrobacter_amalonaticus_FDAARGOS_122__.RAST.CDS.4023 | -
glutamate dehydrogenase (NADP) | L-glutamate + H2O + NADP+ <=> 2-Oxoglutarate + H+ + NADPH + Ammonium | cytosol | 1.4.1.4 | Citrobacter_amalonaticus_FDAARGOS_122__.RAST.CDS.3783 | -
4-aminobutyrate transaminase | 4-Aminobutanoate + 2-Oxoglutarate => L-glutamate + Succinic semialdehyde | cytosol | 2.6.1.19 | Citrobacter_amalonaticus_FDAARGOS_122__.RAST.CDS.645 or Citrobacter_amalonaticus_FDAARGOS_122__.RAST.CDS.2003 | -
L-Glutamate:NADP+ oxidoreductase (transaminating) | 2 L-glutamate + NADP+ <=> 2-Oxoglutarate + L-glutamine + H+ + NADPH | cytosol | 1.4.1.13 | (Citrobacter_amalonaticus_FDAARGOS_122__.RAST.CDS.477 or Citrobacter_amalonaticus_FDAARGOS_122__.RAST.CDS.2224) and Citrobacter_amalonaticus_FDAARGOS_122__.RAST.CDS.2225 | -
1-pyrroline-5-carboxylate dehydrogenase | 1-Pyrroline-5-carboxylate + 2 H2O + NAD+ => L-glutamate + H+ + NADH | cytosol | 1.5.1.12 | Citrobacter_amalonaticus_FDAARGOS_122__.RAST.CDS.3547 | -
1-pyrroline-5-carboxylate dehydrogenase | L-Glutamate 5-semialdehyde + H2O + NAD+ => L-glutamate + 2 H+ + NADH | cytosol | 1.5.1.12 | Citrobacter_amalonaticus_FDAARGOS_122__.RAST.CDS.3547 | -

Genes: Citrobacter_amalonaticus_FDAARGOS_122__.RAST.CDS.645, Citrobacter_amalonaticus_FDAARGOS_122__.RAST.CDS.2003, Citrobacter_amalonaticus_FDAARGOS_122__.RAST.CDS.1568, Citrobacter_amalonaticus_FDAARGOS_122__.RAST.CDS.3783, Citrobacter_amalonaticus_FDAARGOS_122__.RAST.CDS.3204, Citrobacter_amalonaticus_FDAARGOS_122__.RAST.CDS.4023, Citrobacter_amalonaticus_FDAARGOS_122__.RAST.CDS.477, Citrobacter_amalonaticus_FDAARGOS_122__.RAST.CDS.2224, Citrobacter_amalonaticus_FDAARGOS_122__.RAST.CDS.2225, Citrobacter_amalonaticus_FDAARGOS_122__.RAST.CDS.1444, Citrobacter_amalonaticus_FDAARGOS_122__.RAST.CDS.3547